Glycolysis in Amylolactobacillus amylophilus DSM 20533 = JCM 1125

Class: Carbohydrate degradation. Proteins placed by automatic annotation (unreviewed entries).

Sub-pathway: D-glyceraldehyde 3-phosphate and glycerone phosphate from D-glucose
Step 2 of 4: glucose-6-phosphate isomerase (EC 5.3.1.9). Genes: pgi (FD40_GL000463, A0A0R1YKB0), pgi (LA20533_07215, A0A1L6XDK4)
  alpha-D-glucose 6-phosphate = beta-D-fructose 6-phosphate [RHEA:11816]
Step 3 of 4: 6-phosphofructokinase (EC 2.7.1.11). Genes: pfkA (FD40_GL000581, A0A0R1YKI2)
  beta-D-fructose 6-phosphate + ATP = beta-D-fructose 1,6-bisphosphate + ADP + H(+) [RHEA:16109]

Sub-pathway: D-glyceraldehyde 3-phosphate from glycerone phosphate
Step 1 of 1: triose-phosphate isomerase (EC 5.3.1.1). Genes: tpiA (FD40_GL000380, A0A0R1YTU8)
  D-glyceraldehyde 3-phosphate = dihydroxyacetone phosphate [RHEA:18585]

Sub-pathway: pyruvate from D-glyceraldehyde 3-phosphate
Step 2 of 5: phosphoglycerate kinase (EC 2.7.2.3). Genes: pgk (FD40_GL000379, A0A0R1YRH6), pgk (LA20533_06795, A0A1L6XDB7)
  (2R)-3-phosphoglycerate + ATP = (2R)-3-phospho-glyceroyl phosphate + ADP [RHEA:14801]
Step 3 of 5: phosphoglycerate mutase (2,3-diphosphoglycerate-dependent) (EC 5.4.2.11); phosphoglycerate mutase (2,3-diphosphoglycerate-independent) (EC 5.4.2.12). Genes: gpmA (FD40_GL001134, A0A0R1YR14), gpmA (FD40_GL001506, A0A0R1YUN8), gpmA (LA20533_04260, A0A1L6XC16)
  (2R)-2-phosphoglycerate = (2R)-3-phosphoglycerate [RHEA:15901]
Step 4 of 5: phosphopyruvate hydratase (EC 4.2.1.11). Genes: eno (FD40_GL000381, A0A0R1YK28)
  (2R)-2-phosphoglycerate = phosphoenolpyruvate + H2O [RHEA:10164]
Step 5 of 5: pyruvate kinase (EC 2.7.1.40). Genes: FD40_GL000582 (A0A0R1YUI1)
  pyruvate + ATP = phosphoenolpyruvate + ADP + H(+) [RHEA:18157]

Not placed at a step:
Other members. Genes: gpmA (LA20533_03000, A0A1L6XBD8), eno (LA20533_06805, A0A1L6XDA6), tpiA (LA20533_06800, A0A1L6XDB8), LA20533_07820 (A0A1L6XDU9), pfkA (LA20533_07815, A0A1L6XDX2)
